Pathway: Viral life cycle - HIV-1 - Pseudodesulfovibrio piezophilus
KEGG pathway dpi03250
Organism: Pseudodesulfovibrio piezophilus (Prokaryotes > Bacteria > Thermodesulfobacteriota > Pseudodesulfovibrio)
The steps and any description are KEGG's general ones. This genome's genes are matched to them by orthology.
Class: Genetic Information Processing > Information processing in viruses

## Genes
- cyp (BN4_12163): Peptidyl-prolyl cis-trans isomerase cyp18 [K03767; EC 5.2.1.8]
